MapMan bin: Coenzyme metabolism > tetrapyrrol biosynthesis > uroporphyrinogen III formation > uroporphyrinogen III synthase
Species: Oryza sativa ssp. indica
Database: MapMan bin assignment (PLAZA 5.0)
Identifier: 7.12.2.3
Parent bin: Coenzyme metabolism > tetrapyrrol biosynthesis > uroporphyrinogen III formation

Genes assigned to this bin (1):
- OsR498G0305349500.01
